One subsystem of EMBL GEMs Roseovarius nanhaiticus DSM 29590, a genome-scale metabolic model of Roseovarius nanhaiticus DSM 29590: 13 reactions and 18 genes.
The model file names no subsystems; reactions are grouped by the subsystem or pathway that their identifiers have in BiGG, VMH, KEGG or MetaCyc, so a group may be only a fragment of its pathway.

1. Aspartate kinase, EC 2.7.2.4
   L-Aspartate + ATP <=> 4-Phospho-L-aspartate + ADP  (cytosol)
   Genes: WP_076531836.1

2. Aspartate-semialdehyde dehydrogenase, EC 1.2.1.11
   L-Aspartate 4-semialdehyde + NADP+ + Phosphate <=> 4-Phospho-L-aspartate + H+ + NADPH  (cytosol)
   Genes: WP_076530622.1

3. L-allo-threonine dehydrogenase, EC 1.1.1.381
   L-Allo-threonine + NADP+ <=> L-2-Amino-3-oxobutanoate + H+ + NADPH  (cytosol)
   Genes: WP_076531593.1

4. Homoserine dehydrogenase (NADPH), EC 1.1.1.3
   L-Homoserine + NADP+ <=> L-Aspartate 4-semialdehyde + H+ + NADPH  (cytosol)
   Genes: WP_076531574.1

5. Dihydrodipicolinate synthase
   L-Aspartate 4-semialdehyde + Pyruvate => 2,3-Dihydrodipicolinate + H+ + 2 H2O  (cytosol)
   Genes: WP_076530646.1 or WP_076532546.1 or WP_076533144.1

6. Dihydrodipicolinate reductase (NADPH), EC 1.3.1.26
   2,3-Dihydrodipicolinate + H+ + NADPH => NADP+ + 2,3,4,5-Tetrahydrodipicolinate  (cytosol)
   Genes: WP_076530003.1

7. Tetrahydrodipicolinate succinylase, EC 2.3.1.117
   H2O + Succinyl-CoA + 2,3,4,5-Tetrahydrodipicolinate => CoA + N-Succinyl-2-L-amino-6-oxoheptanedioate  (cytosol)
   Genes: WP_076530534.1 or WP_076530546.1 or WP_076534661.1

8. Succinyldiaminopimelate transaminase, EC 2.6.1.17
   2-Oxoglutarate + N-Succinyl-LL-2,6-diaminoheptanedioate <=> L-Glutamate + N-Succinyl-2-L-amino-6-oxoheptanedioate  (cytosol)
   Genes: WP_076530006.1 or WP_076532377.1

9. Homoserine kinase, EC 2.7.1.39
   ATP + L-Homoserine => ADP + H+ + O-Phospho-L-homoserine  (cytosol)

10. Threonine synthase, EC 4.2.3.1
   H2O + O-Phospho-L-homoserine => Phosphate + L-Threonine  (cytosol)
   Genes: WP_076531665.1

11. Succinyl-diaminopimelate desuccinylase, EC 3.5.1.18
   H2O + N-Succinyl-LL-2,6-diaminoheptanedioate => LL-2,6-Diaminoheptanedioate + Succinate  (cytosol)
   Genes: WP_076533303.1 or WP_076534653.1

12. Diaminopimelate epimerase, EC 5.1.1.7
   LL-2,6-Diaminoheptanedioate <=> Meso-2,6-Diaminoheptanedioate  (cytosol)
   Genes: WP_076530091.1

13. Diaminopimelate decarboxylase, EC 4.1.1.20
   Meso-2,6-Diaminoheptanedioate + H+ => CO2 + L-Lysine  (cytosol)
   Genes: WP_076533996.1

Genes: WP_076530622.1, WP_076531836.1, WP_076531593.1, WP_076533996.1, WP_076530091.1, WP_076530003.1, WP_076530646.1, WP_076532546.1, WP_076533144.1, WP_076531574.1, WP_076533303.1, WP_076534653.1, WP_076530006.1, WP_076532377.1, WP_076530534.1, WP_076530546.1, WP_076534661.1, WP_076531665.1

Subsystem: Threonine and Lysine Metabolism